Carbohydrate-active enzymes of one genome, by CAZy family (locus or protein name [GenBank protein]).
Glycoside Hydrolases (GH) in 23 proteins; GlycosylTransferases (GT) in 57 proteins; Polysaccharide Lyases (PL) in 1 proteins; Carbohydrate Esterases (CE) in 2 proteins; Carbohydrate-Binding Modules (CBM) in 4 proteins

GH1
  XM1_3051 (Bgla3) [CUW40112.1]
  XM1_1141 (BglA) [CUW38210.1]
GH3
  XM1_3291 (NagZ) [CUW40352.1]
GH4
  XM1_3538 (MelA) [CUW40599.1]
GH15
  XM1_0006 [CUW37075.1]
GH17
  XM1_3376 [CUW40437.1]
GH17+GT2
  XM1_2184 [CUW39253.1]
GH19
  XM1_0067 [CUW37136.1]
  XM1_3188 [CUW40249.1]
GH23
  XM1_4065 [CUW41124.1]
  XM1_3304 [CUW40365.1]
  XM1_0546 [CUW37615.1]
  XM1_2083 [CUW39152.1]
GH24
  XM1_2594 [CUW39663.1]
GH25
  XM1_2777 [CUW39846.1]
GH73
  XM1_0551 [CUW37620.1]
GH77
  XM1_2167 [CUW39236.1]
GH102
  XM1_0825 [CUW37894.1]
GH103
  XM1_3208 [CUW40269.1]
GH191
  XM1_1542 (fragment) [CUW38611.1]
GHnc
  XM1_2999 [CUW40060.1]
GT2
  XM1_4557 [CUW41613.1]
  XM1_1001 [CUW38070.1]
  XM1_1117 (YfdH) [CUW38186.1]
  XM1_1648 [CUW38717.1]
  XM1_0988 [CUW38057.1]
  XM1_0983 [CUW38052.1]
  XM1_0414 [CUW37483.1]
  XM1_1011 [CUW38080.1]
  XM1_0918 [CUW37987.1]
  XM1_1988 [CUW39057.1]
  XM1_1036 [CUW38105.1]
  XM1_1045 [CUW38114.1]
GT4
  XM1_4510 [CUW41568.1]
  XM1_1044 [CUW38113.1]
  XM1_1828 [CUW38897.1]
  XM1_1022 [CUW38091.1]
  XM1_1897 [CUW38966.1]
  XM1_1019 [CUW38088.1]
  XM1_1100 [CUW38169.1]
  XM1_1018 [CUW38087.1]
  XM1_1046 [CUW38115.1]
  XM1_1020 [CUW38089.1]
  XM1_1266 [CUW38335.1]
  XM1_1898 [CUW38967.1]
  XM1_1025 [CUW38094.1]
  XM1_1039 [CUW38108.1]
  XM1_0729 [CUW37798.1]
GT5
  XM1_2872 (GlgA) [CUW39941.1]
GT9
  XM1_0152 [CUW37221.1]
  XM1_3705 [CUW40766.1]
  XM1_0772 [CUW37841.1]
  XM1_1267 [CUW38336.1]
  XM1_1037 [CUW38106.1]
GT19
  XM1_3221 (LpxB) [CUW40282.1]
GT20
  XM1_0008 (OtsA) [CUW37077.1]
GT21
  XM1_4360 [CUW41419.1]
GT28
  XM1_1511 (MurG) [CUW38580.1]
GT30
  XM1_0309 (KdtA) [CUW37378.1]
GT35
  XM1_2169 (GlgP) (fragment) [CUW39238.1]
GT41
  XM1_4715 [CUW41759.1]
  XM1_3698 [CUW40759.1]
  XM1_3421 [CUW40482.1]
  XM1_1549 [CUW38618.1]
  XM1_1568 [CUW38637.1]
  XM1_3140 [CUW40201.1]
  XM1_1567 [CUW38636.1]
  XM1_3243 [CUW40304.1]
GT51
  XM1_0156 [CUW37225.1]
  XM1_4147 (MrcA) [CUW41206.1]
GT119
  XM1_4391 (MrdB) [CUW41450.1]
  XM1_1512 (FtsW) [CUW38581.1]
GTnc
  XM1_4681 [CUW41725.1]
  XM1_1803 [CUW38872.1]
  XM1_0773 [CUW37842.1]
  XM1_0774 [CUW37843.1]
  XM1_1814 [CUW38883.1]
PL12
  XM1_0885 [CUW37954.1]
CE4
  XM1_1410 [CUW38479.1]
CE11
  XM1_1504 (LpxC) [CUW38573.1]
CBM48+GH13
  XM1_2163 (GlgB) [CUW39232.1]
  XM1_2166 (GlgX) [CUW39235.1]
CBM50
  XM1_0214 [CUW37283.1]
CBM50+CBM50
  XM1_3279 [CUW40340.1]

Name of this entry: Magnetospirillum sp. XM-1.